DTTP biosynthesis in Polaromonas vacuolata

Class: Pyrimidine metabolism. Proteins placed by automatic annotation (unreviewed entries).

Member: thymidylate synthase (EC 2.1.1.45). Genes: thyA (HC248_02540, A0A6H2HBG9)
  dUMP + (6R)-5,10-methylene-5,6,7,8-tetrahydrofolate = 7,8-dihydrofolate + dTMP [RHEA:12104]
